Lipoprotein biosynthesis (diacylglyceryl transfer) in Sphingomonas yantingensis

Class: Protein modification. Proteins placed by automatic annotation (unreviewed entries).

Member: phosphatidylglycerol--prolipoprotein diacylglyceryl transferase (EC 2.5.1.145). Genes: lgt (FHR19_003435, A0A7W9AT19)
  L-cysteinyl-[prolipoprotein] + a 1,2-diacyl-sn-glycero-3-phospho-(1'-sn-glycerol) = an S-1,2-diacyl-sn-glyceryl-L-cysteinyl-[prolipoprotein] + sn-glycerol 1-phosphate + H(+) [RHEA:56712]
